# Biotin metabolism - Pleurodeles waltl (Iberian ribbed newt)
KEGG pathway pwl00780
Organism: Pleurodeles waltl (Iberian ribbed newt) (Eukaryotes > Animals > Amphibians > Caudata)
The steps and any description are KEGG's general ones. This genome's genes are matched to them by orthology.
Class: Metabolism > Metabolism of cofactors and vitamins

Reactions:
- Malonyl-[acp] methyl ester => 3-Ketoglutaryl-[acp] methyl ester. Malonyl-[acp] methyl ester + Malonyl-[acyl-carrier protein] <=> 3-Ketoglutaryl-[acp] methyl ester + CO2 + Acyl-carrier protein (R10115, EC 2.3.1.179). Catalysed by 3-oxoacyl-[acyl-carrier-protein] synthase II: OXSM (138262193).
- Glutaryl-[acp] methyl ester => 3-Ketopimeloyl-[acp] methyl ester. Glutaryl-[acp] methyl ester + Malonyl-[acyl-carrier protein] <=> 3-Ketopimeloyl-[acp] methyl ester + CO2 + Acyl-carrier protein (R10119, EC 2.3.1.179). Catalysed by 3-oxoacyl-[acyl-carrier-protein] synthase II: OXSM.
- Biotin => Biotinyl-5'-AMP. ATP + Biotin <=> Diphosphate + Biotinyl-5'-AMP (R01074, EC 6.3.4.10, 6.3.4.11, 6.3.4.15, 6.3.4.9). Catalysed by biotin---protein ligase: HLCS (138248704).
- Biotinyl-5'-AMP => Holo-[carboxylase]. Biotinyl-5'-AMP + Apo-[carboxylase] <=> AMP + Holo-[carboxylase] (R05145, EC 6.3.4.10, 6.3.4.11, 6.3.4.15, 6.3.4.9). Catalysed by biotin---protein ligase: HLCS.
- Biocytin => L-Lysine + Biotin. Biocytin + H2O <=> Biotin + L-Lysine (R01077, EC 3.5.1.12). Catalysed by biotinidase: BTD (138262233).
